MapMan bin: Solute transport > carrier-mediated transport > DMT superfamily > organic cation transporter (PUP)
Species: Oryza sativa ssp. japonica
Database: MapMan bin assignment (PLAZA 5.0)
Identifier: 24.2.1.6
Parent bin: Solute transport > carrier-mediated transport > DMT superfamily

Genes assigned to this bin (12):
LOC107275755, LOC4324489, LOC4325285, LOC4330368, LOC4331883, LOC4336803, LOC4336804, LOC4339571, LOC4347320, LOC4347321, LOC9266097, LOC9267767
